Organism: Mus musculus (translated from human by orthology)

Regulation collected from pathway and interaction resources:
Ar (Androgen receptor) regulates transcription of [this gene product] [HTRIdb; PMID 20610535]
Binding partners, no direction known: Chmp1a [HINT, HPRD, Lit-BM-17; PMID 14505570, 16730941, 33961781]; [this gene product] [DIP, HINT, HPRD, Lit-BM-17; PMID 19525971, 16730941, 18997780, 32251413]; Chmp4b [HINT, HPRD, Lit-BM-17; PMID 16730941, 26496610]; Ist1 [BioGRID, DIP, HINT, IntAct, Lit-BM-17; PMID 19477918, 19525971, 26634441, 32251413, 33961781]; Spast [HINT, Lit-BM-17; PMID 18997780, 20719964]; Stambp [DIP, HINT, HPRD, HuRI, IntAct, Lit-BM-17, SPIKE; PMID 21827950, 16730941, 16760479, 17711858, 21988832, 25416956, 31515488, 32296183]; Usp8 [HINT, IntAct, Lit-BM-17, SPIKE; PMID 17711858, 19302785, 35995394]; Vps4a [DIP, HINT, HPRD, Lit-BM-17, Wang; PMID 17928862, 11559748, 14505570, 16730941]; Vps4b [DIP, HINT, HPRD, Wang; PMID 17928862, 14505570]; Vta1 [HINT, HuRI, IntAct, Wang; PMID 25637630, 33961781, 32296183]

Target: Chmp1b1
Identifier: Q99LU0
Protein name: Charged multivesicular body protein 1B1